Fatty acid elongation - Fopius arisanus
KEGG pathway fas00062
Organism: Fopius arisanus (Eukaryotes > Animals > Insects > Hymenoptera)
Derived from the reference map by orthology, which does not show that the pathway is active here.
Class: Metabolism > Lipid metabolism

[Fatty acid elongation in mitochondria (module M00085, complete in this genome)]
1. Acyl-CoA + Acetyl-CoA => 3-Oxoacyl-CoA. Acyl-CoA + Acetyl-CoA <=> CoA + 3-Oxoacyl-CoA (R00391, EC 2.3.1.16). Catalysed by acetyl-CoA acyltransferase 2: yip2 (105271792); acetyl-CoA acyltransferase: Mtpbeta (105269325).
2. 3-Oxoacyl-CoA <=> (3S)-3-Hydroxyacyl-CoA. (3S)-3-Hydroxyacyl-CoA + NAD+ <=> 3-Oxoacyl-CoA + NADH + H+ (R01778, EC 1.1.1.211). Catalysed by enoyl-CoA hydratase / long-chain 3-hydroxyacyl-CoA dehydrogenase: Mtpalpha (105270145).
3. (3S)-3-Hydroxyacyl-CoA <=> trans-2,3-Dehydroacyl-CoA. (3S)-3-Hydroxyacyl-CoA <=> trans-2,3-Dehydroacyl-CoA + H2O (R02685, EC 4.2.1.17). Catalysed by enoyl-CoA hydratase: Echs1 (105266465); enoyl-CoA hydratase / long-chain 3-hydroxyacyl-CoA dehydrogenase: Mtpalpha.
4. trans-2,3-Dehydroacyl-CoA => Acyl-CoA. Acyl-CoA + NADP+ <=> trans-2,3-Dehydroacyl-CoA + NADPH + H+ (R07162, EC 1.3.1.38). Catalysed by mitochondrial enoyl-[acyl-carrier protein] reductase / trans-2-enoyl-CoA reductase: 105263151, 105273006.
5. From the substrate of step 1: Butanoyl-CoA + Acetyl-CoA => 3-Oxohexanoyl-CoA. Acetyl-CoA + Butanoyl-CoA <=> CoA + 3-Oxohexanoyl-CoA (R01177, EC 2.3.1.16). Catalysed by acetyl-CoA acyltransferase 2: yip2; acetyl-CoA acyltransferase: Mtpbeta.
6. 3-Oxohexanoyl-CoA <=> (S)-Hydroxyhexanoyl-CoA. (S)-Hydroxyhexanoyl-CoA + NAD+ <=> 3-Oxohexanoyl-CoA + NADH + H+ (R04748, EC 1.1.1.211). Catalysed by enoyl-CoA hydratase / long-chain 3-hydroxyacyl-CoA dehydrogenase: Mtpalpha.
7. (S)-Hydroxyhexanoyl-CoA <=> trans-Hex-2-enoyl-CoA. (S)-Hydroxyhexanoyl-CoA <=> trans-Hex-2-enoyl-CoA + H2O (R04749, EC 4.2.1.17). Catalysed by enoyl-CoA hydratase: Echs1; enoyl-CoA hydratase / long-chain 3-hydroxyacyl-CoA dehydrogenase: Mtpalpha.
8. trans-Hex-2-enoyl-CoA => Hexanoyl-CoA. trans-Hex-2-enoyl-CoA + NADPH + H+ <=> Hexanoyl-CoA + NADP+ (R06985, EC 1.3.1.38). Catalysed by mitochondrial enoyl-[acyl-carrier protein] reductase / trans-2-enoyl-CoA reductase: 105263151, 105273006.
9. Hexanoyl-CoA + Acetyl-CoA => 3-Oxooctanoyl-CoA. Hexanoyl-CoA + Acetyl-CoA <=> CoA + 3-Oxooctanoyl-CoA (R04747, EC 2.3.1.16). Catalysed by acetyl-CoA acyltransferase 2: yip2; acetyl-CoA acyltransferase: Mtpbeta.
10. 3-Oxooctanoyl-CoA <=> (S)-3-Hydroxyoctanoyl-CoA. (S)-3-Hydroxyoctanoyl-CoA + NAD+ <=> 3-Oxooctanoyl-CoA + NADH + H+ (R04745, EC 1.1.1.211). Catalysed by enoyl-CoA hydratase / long-chain 3-hydroxyacyl-CoA dehydrogenase: Mtpalpha.
11. (S)-3-Hydroxyoctanoyl-CoA <=> trans-Oct-2-enoyl-CoA. (S)-3-Hydroxyoctanoyl-CoA <=> trans-Oct-2-enoyl-CoA + H2O (R04746, EC 4.2.1.17). Catalysed by enoyl-CoA hydratase: Echs1; enoyl-CoA hydratase / long-chain 3-hydroxyacyl-CoA dehydrogenase: Mtpalpha.
12. trans-Oct-2-enoyl-CoA => Octanoyl-CoA. Octanoyl-CoA + NADP+ <=> trans-Oct-2-enoyl-CoA + NADPH + H+ (R03776, EC 1.3.1.38). Catalysed by mitochondrial enoyl-[acyl-carrier protein] reductase / trans-2-enoyl-CoA reductase: 105263151, 105273006.
13. Octanoyl-CoA + Acetyl-CoA => 3-Oxodecanoyl-CoA. Octanoyl-CoA + Acetyl-CoA <=> CoA + 3-Oxodecanoyl-CoA (R03778, EC 2.3.1.16). Catalysed by acetyl-CoA acyltransferase 2: yip2; acetyl-CoA acyltransferase: Mtpbeta.
14. 3-Oxodecanoyl-CoA <=> (S)-Hydroxydecanoyl-CoA. (S)-Hydroxydecanoyl-CoA + NAD+ <=> 3-Oxodecanoyl-CoA + NADH + H+ (R04743, EC 1.1.1.211). Catalysed by enoyl-CoA hydratase / long-chain 3-hydroxyacyl-CoA dehydrogenase: Mtpalpha.
15. (S)-Hydroxydecanoyl-CoA <=> trans-Dec-2-enoyl-CoA. (S)-Hydroxydecanoyl-CoA <=> trans-Dec-2-enoyl-CoA + H2O (R04744, EC 4.2.1.17). Catalysed by enoyl-CoA hydratase: Echs1; enoyl-CoA hydratase / long-chain 3-hydroxyacyl-CoA dehydrogenase: Mtpalpha.
16. trans-Dec-2-enoyl-CoA => Decanoyl-CoA. Decanoyl-CoA + NADP+ <=> trans-Dec-2-enoyl-CoA + NADPH + H+ (R04753, EC 1.3.1.38). Catalysed by mitochondrial enoyl-[acyl-carrier protein] reductase / trans-2-enoyl-CoA reductase: 105263151, 105273006.
17. Decanoyl-CoA + Acetyl-CoA => 3-Oxododecanoyl-CoA. Decanoyl-CoA + Acetyl-CoA <=> CoA + 3-Oxododecanoyl-CoA (R04742, EC 2.3.1.16). Catalysed by acetyl-CoA acyltransferase 2: yip2; acetyl-CoA acyltransferase: Mtpbeta.
18. 3-Oxododecanoyl-CoA <=> (S)-3-Hydroxydodecanoyl-CoA. (S)-3-Hydroxydodecanoyl-CoA + NAD+ <=> 3-Oxododecanoyl-CoA + NADH + H+ (R04741, EC 1.1.1.211). Catalysed by enoyl-CoA hydratase / long-chain 3-hydroxyacyl-CoA dehydrogenase: Mtpalpha.
19. (S)-3-Hydroxydodecanoyl-CoA <=> 2-trans-Dodecenoyl-CoA. (S)-3-Hydroxydodecanoyl-CoA <=> 2-trans-Dodecenoyl-CoA + H2O (R04170, EC 4.2.1.17). Catalysed by enoyl-CoA hydratase: Echs1; enoyl-CoA hydratase / long-chain 3-hydroxyacyl-CoA dehydrogenase: Mtpalpha.
20. 2-trans-Dodecenoyl-CoA => Lauroyl-CoA. Lauroyl-CoA + NADP+ <=> 2-trans-Dodecenoyl-CoA + NADPH + H+ (R03856, EC 1.3.1.38). Catalysed by mitochondrial enoyl-[acyl-carrier protein] reductase / trans-2-enoyl-CoA reductase: 105263151, 105273006.
21. Lauroyl-CoA + Acetyl-CoA => 3-Oxotetradecanoyl-CoA. Lauroyl-CoA + Acetyl-CoA <=> CoA + 3-Oxotetradecanoyl-CoA (R03858, EC 2.3.1.16). Catalysed by acetyl-CoA acyltransferase 2: yip2; acetyl-CoA acyltransferase: Mtpbeta.
22. 3-Oxotetradecanoyl-CoA <=> (S)-3-Hydroxytetradecanoyl-CoA. (S)-3-Hydroxytetradecanoyl-CoA + NAD+ <=> 3-Oxotetradecanoyl-CoA + NADH (R04739, EC 1.1.1.211). Catalysed by enoyl-CoA hydratase / long-chain 3-hydroxyacyl-CoA dehydrogenase: Mtpalpha.
23. (S)-3-Hydroxytetradecanoyl-CoA <=> trans-Tetradec-2-enoyl-CoA. (S)-3-Hydroxytetradecanoyl-CoA <=> trans-Tetradec-2-enoyl-CoA + H2O (R04740, EC 4.2.1.17). Catalysed by enoyl-CoA hydratase: Echs1; enoyl-CoA hydratase / long-chain 3-hydroxyacyl-CoA dehydrogenase: Mtpalpha.
24. trans-Tetradec-2-enoyl-CoA => Tetradecanoyl-CoA. Tetradecanoyl-CoA + NADP+ <=> trans-Tetradec-2-enoyl-CoA + NADPH + H+ (R03989, EC 1.3.1.38). Catalysed by mitochondrial enoyl-[acyl-carrier protein] reductase / trans-2-enoyl-CoA reductase: 105263151, 105273006.
25. Tetradecanoyl-CoA + Acetyl-CoA => 3-Oxopalmitoyl-CoA. Tetradecanoyl-CoA + Acetyl-CoA <=> CoA + 3-Oxopalmitoyl-CoA (R03991, EC 2.3.1.16). Catalysed by acetyl-CoA acyltransferase 2: yip2; acetyl-CoA acyltransferase: Mtpbeta.
26. 3-Oxopalmitoyl-CoA <=> (S)-3-Hydroxyhexadecanoyl-CoA. (S)-3-Hydroxyhexadecanoyl-CoA + NAD+ <=> 3-Oxopalmitoyl-CoA + NADH + H+ (R04737, EC 1.1.1.211). Catalysed by enoyl-CoA hydratase / long-chain 3-hydroxyacyl-CoA dehydrogenase: Mtpalpha.
27. (S)-3-Hydroxyhexadecanoyl-CoA <=> trans-Hexadec-2-enoyl-CoA. (S)-3-Hydroxyhexadecanoyl-CoA <=> trans-Hexadec-2-enoyl-CoA + H2O (R04738, EC 4.2.1.17). Catalysed by enoyl-CoA hydratase: Echs1; enoyl-CoA hydratase / long-chain 3-hydroxyacyl-CoA dehydrogenase: Mtpalpha.
28. trans-Hexadec-2-enoyl-CoA => Palmitoyl-CoA. Palmitoyl-CoA + NADP+ <=> trans-Hexadec-2-enoyl-CoA + NADPH + H+ (R01278, EC 1.3.1.38). Catalysed by mitochondrial enoyl-[acyl-carrier protein] reductase / trans-2-enoyl-CoA reductase: 105263151, 105273006.

[Further reactions]
Palmitoyl-CoA => Hexadecanoic acid. Palmitoyl-CoA + H2O <=> CoA + Hexadecanoic acid (R01274, EC 3.1.2.22). Catalysed by palmitoyl-protein thioesterase: Ppt2 (105272420), Ppt1 (105273952).
Malonyl-CoA + Very-long-chain acyl-CoA => Very-long-chain 3-oxoacyl-CoA. Very-long-chain acyl-CoA + Malonyl-CoA <=> Very-long-chain 3-oxoacyl-CoA + CO2 + CoA (R10825, EC 2.3.1.199). Catalysed by elongation of very long chain fatty acids protein 6: Baldspot (105268034); elongation of very long chain fatty acids protein 1: 105269120; elongation of very long chain fatty acids protein 4: 105263605; elongation of very long chain fatty acids protein 7: 105265781.
Very-long-chain 3-oxoacyl-CoA => Very-long-chain (3R)-3-hydroxyacyl-CoA. Very-long-chain (3R)-3-hydroxyacyl-CoA + NADP+ <=> Very-long-chain 3-oxoacyl-CoA + NADPH + H+ (R10826, EC 1.1.1.330). Catalysed by 17beta-estradiol 17-dehydrogenase / very-long-chain 3-oxoacyl-CoA reductase: spidey (105272920).
Very-long-chain (3R)-3-hydroxyacyl-CoA => Very-long-chain trans-2,3-dehydroacyl-CoA. Very-long-chain (3R)-3-hydroxyacyl-CoA <=> Very-long-chain trans-2,3-dehydroacyl-CoA + H2O (R10827, EC 4.2.1.134). Catalysed by very-long-chain (3R)-3-hydroxyacyl-CoA dehydratase: Hacd2 (105272374), Hacd1 (105273018).
Very-long-chain trans-2,3-dehydroacyl-CoA => Long-chain acyl-CoA. Very-long-chain acyl-CoA + NADP+ <=> Very-long-chain trans-2,3-dehydroacyl-CoA + NADPH + H+ (R10828, EC 1.3.1.93). Catalysed by very-long-chain enoyl-CoA reductase: Sc2 (105268286).

[Modules complete in this genome]
Fatty acid elongation in endoplasmic reticulum (M00415)
Fatty acid elongation in mitochondria (M00085)
